Clusters of the STRING functional association network
Organism: Lupinus angustifolius

Mixed, incl. Kinase associated domain 1, and Borate transport: TanjilG_24383, TanjilG_31208, TanjilG_17733, TanjilG_27059, TanjilG_04215
Defense response to nematode, and NPR1 interacting: TanjilG_09568, TanjilG_11188, TanjilG_09567, TanjilG_18070, TanjilG_15459
Mixed, incl. G0 and Early G1, and E2F transcription factor CC-MB domain: TanjilG_10071, TanjilG_21023, TanjilG_30824, TanjilG_22348, TanjilG_24216, TanjilG_24270, TanjilG_02555, TanjilG_30929, TanjilG_10933, TanjilG_07727, TanjilG_20975, TanjilG_17953, TanjilG_24217, TanjilG_21005, TanjilG_23767, TanjilG_30754, TanjilG_22967, TanjilG_19631, TanjilG_29308, TanjilG_19361, TanjilG_07261, TanjilG_21837, TanjilG_06665, TanjilG_19796, TanjilG_18622, TanjilG_26696, TanjilG_17605, TanjilG_07417, TanjilG_13723, TanjilG_20780, TanjilG_22166, TanjilG_22186, TanjilG_09738, TanjilG_17075, TanjilG_17444, TanjilG_26369, TanjilG_29569, TanjilG_23365, TanjilG_23672, TanjilG_05223, TanjilG_05224, TanjilG_02724, TanjilG_03146, TanjilG_05886, TanjilG_01246, TanjilG_32750, TanjilG_33052, TanjilG_32937, TanjilG_19162, TanjilG_31292
Mixed, incl. G0 and Early G1, and E2F transcription factor CC-MB domain: TanjilG_10071, TanjilG_21023, TanjilG_30824, TanjilG_22348, TanjilG_24216, TanjilG_24270, TanjilG_02555, TanjilG_10933, TanjilG_07727, TanjilG_20975, TanjilG_17953, TanjilG_24217, TanjilG_21005, TanjilG_23767, TanjilG_30754, TanjilG_22967, TanjilG_19631, TanjilG_29308, TanjilG_19361, TanjilG_07261, TanjilG_06665, TanjilG_19796, TanjilG_18622, TanjilG_17605, TanjilG_07417, TanjilG_13723, TanjilG_22166, TanjilG_22186, TanjilG_09738, TanjilG_17075, TanjilG_17444, TanjilG_26369, TanjilG_29569, TanjilG_23365, TanjilG_23672, TanjilG_05224, TanjilG_02724, TanjilG_03146, TanjilG_05886, TanjilG_01246, TanjilG_32750, TanjilG_33052, TanjilG_32937, TanjilG_19162, TanjilG_31292
Mixed, incl. Amb_all, and Defense response to Gram-negative bacterium: TanjilG_18308, TanjilG_15697, TanjilG_06632, TanjilG_25995, TanjilG_02674, TanjilG_15402
G0 and Early G1, and E2F transcription factor CC-MB domain: TanjilG_10071, TanjilG_21023, TanjilG_22348, TanjilG_24216, TanjilG_24270, TanjilG_02555, TanjilG_07727, TanjilG_20975, TanjilG_17953, TanjilG_24217, TanjilG_21005, TanjilG_30754, TanjilG_22967, TanjilG_19631, TanjilG_29308, TanjilG_19361, TanjilG_07261, TanjilG_06665, TanjilG_19796, TanjilG_18622, TanjilG_17605, TanjilG_07417, TanjilG_13723, TanjilG_22166, TanjilG_22186, TanjilG_09738, TanjilG_17075, TanjilG_17444, TanjilG_26369, TanjilG_29569, TanjilG_23365, TanjilG_23672, TanjilG_03146, TanjilG_05886, TanjilG_01246, TanjilG_32750, TanjilG_33052, TanjilG_32937, TanjilG_19162, TanjilG_31292
G0 and Early G1, and E2F transcription factor CC-MB domain: TanjilG_10071, TanjilG_21023, TanjilG_22348, TanjilG_24216, TanjilG_24270, TanjilG_07727, TanjilG_20975, TanjilG_17953, TanjilG_24217, TanjilG_21005, TanjilG_30754, TanjilG_22967, TanjilG_19631, TanjilG_29308, TanjilG_19361, TanjilG_07261, TanjilG_06665, TanjilG_19796, TanjilG_17605, TanjilG_22166, TanjilG_22186, TanjilG_09738, TanjilG_17075, TanjilG_17444, TanjilG_26369, TanjilG_29569, TanjilG_23365, TanjilG_23672, TanjilG_03146, TanjilG_05886, TanjilG_01246, TanjilG_32750, TanjilG_33052, TanjilG_32937, TanjilG_31292
G0 and Early G1, and E2F transcription factor CC-MB domain: TanjilG_21023, TanjilG_22348, TanjilG_24216, TanjilG_20975, TanjilG_17953, TanjilG_24217, TanjilG_21005, TanjilG_30754, TanjilG_22967, TanjilG_19631, TanjilG_29308, TanjilG_19361, TanjilG_07261, TanjilG_06665, TanjilG_19796, TanjilG_17605, TanjilG_22166, TanjilG_22186, TanjilG_09738, TanjilG_17075, TanjilG_17444, TanjilG_26369, TanjilG_23365, TanjilG_23672, TanjilG_03146, TanjilG_05886, TanjilG_01246, TanjilG_32750, TanjilG_33052, TanjilG_32937
G0 and Early G1, and Retinoblastoma protein family: TanjilG_21023, TanjilG_22348, TanjilG_24216, TanjilG_17953, TanjilG_24217, TanjilG_30754, TanjilG_22967, TanjilG_19631, TanjilG_29308, TanjilG_19361, TanjilG_07261, TanjilG_06665, TanjilG_19796, TanjilG_17605, TanjilG_22166, TanjilG_22186, TanjilG_09738, TanjilG_17444, TanjilG_26369, TanjilG_23365, TanjilG_05886, TanjilG_01246, TanjilG_32750, TanjilG_33052
G0 and Early G1, and Retinoblastoma protein family: TanjilG_22348, TanjilG_24216, TanjilG_17953, TanjilG_24217, TanjilG_30754, TanjilG_22967, TanjilG_19631, TanjilG_29308, TanjilG_19361, TanjilG_07261, TanjilG_06665, TanjilG_19796, TanjilG_17605, TanjilG_22166, TanjilG_09738, TanjilG_17444, TanjilG_26369, TanjilG_23365, TanjilG_33052
E2F-DP heterodimerization region, and DIRP domain: TanjilG_22348, TanjilG_24216, TanjilG_19631, TanjilG_29308, TanjilG_07261, TanjilG_06665, TanjilG_19796, TanjilG_17605, TanjilG_22166, TanjilG_09738, TanjilG_17444, TanjilG_26369, TanjilG_23365, TanjilG_33052
Retinoblastoma protein family, and E2F-DP heterodimerization region: TanjilG_22348, TanjilG_07261, TanjilG_19796, TanjilG_17605, TanjilG_23365
Retinoblastoma protein family, and E2F-DP heterodimerization region: TanjilG_24216, TanjilG_19631, TanjilG_29308, TanjilG_06665, TanjilG_22166
Mixed, incl. Reverse transcriptase (RNA-dependent DNA polymerase), and DNA/RNA polymerase superfamily: TanjilG_21902, TanjilG_10935, TanjilG_01655, TanjilG_12235, TanjilG_12234, TanjilG_21901, TanjilG_07158, TanjilG_26660, TanjilG_28396, TanjilG_31998, TanjilG_21072, TanjilG_25757, TanjilG_07237, TanjilG_10768, TanjilG_28748, TanjilG_16821, TanjilG_24473, TanjilG_05506, TanjilG_24475, TanjilG_19214, TanjilG_18141, TanjilG_04640, TanjilG_29361, TanjilG_08735, TanjilG_20838, TanjilG_05653, TanjilG_25591, TanjilG_22211, TanjilG_00525, TanjilG_16637, TanjilG_31062, TanjilG_03880, TanjilG_19951, TanjilG_19950, TanjilG_32766, TanjilG_27998, TanjilG_27996, TanjilG_06083, TanjilG_08810, TanjilG_08809, TanjilG_22591, TanjilG_08916, TanjilG_06403, TanjilG_20331
Mixed, incl. Reverse transcriptase (RNA-dependent DNA polymerase), and GAG-pre-integrase domain: TanjilG_12235, TanjilG_12234, TanjilG_26660, TanjilG_28396, TanjilG_31998, TanjilG_21072, TanjilG_10768, TanjilG_24473, TanjilG_05506, TanjilG_24475, TanjilG_19214, TanjilG_18141, TanjilG_04640, TanjilG_29361, TanjilG_08735, TanjilG_20838, TanjilG_05653, TanjilG_22211, TanjilG_00525, TanjilG_31062, TanjilG_03880, TanjilG_19950, TanjilG_32766, TanjilG_27998, TanjilG_27996, TanjilG_06083, TanjilG_08810, TanjilG_08809, TanjilG_22591, TanjilG_06403
Mixed, incl. Reverse transcriptase (RNA-dependent DNA polymerase), and GAG-pre-integrase domain: TanjilG_12234, TanjilG_26660, TanjilG_28396, TanjilG_31998, TanjilG_21072, TanjilG_10768, TanjilG_05506, TanjilG_19214, TanjilG_04640, TanjilG_08735, TanjilG_20838, TanjilG_05653, TanjilG_22211, TanjilG_00525, TanjilG_31062, TanjilG_03880, TanjilG_19950, TanjilG_32766, TanjilG_27998, TanjilG_27996, TanjilG_06083, TanjilG_08810, TanjilG_08809, TanjilG_06403
Mixed, incl. Reverse transcriptase (RNA-dependent DNA polymerase), and GAG-pre-integrase domain: TanjilG_12234, TanjilG_26660, TanjilG_31998, TanjilG_21072, TanjilG_10768, TanjilG_19214, TanjilG_08735, TanjilG_05653, TanjilG_22211, TanjilG_00525, TanjilG_31062, TanjilG_03880, TanjilG_19950, TanjilG_32766, TanjilG_27998, TanjilG_06083, TanjilG_08810, TanjilG_08809, TanjilG_06403
Mixed, incl. Reverse transcriptase (RNA-dependent DNA polymerase), and GAG-pre-integrase domain: TanjilG_08735, TanjilG_05653, TanjilG_00525, TanjilG_31062, TanjilG_19950, TanjilG_32766, TanjilG_27998, TanjilG_06083, TanjilG_08810, TanjilG_08809, TanjilG_06403
Reverse transcriptase (RNA-dependent DNA polymerase), and Auxin-activated signaling pathway: TanjilG_08735, TanjilG_32766, TanjilG_27998, TanjilG_08810, TanjilG_06403
GAG-pre-integrase domain, and Reverse transcriptase (RNA-dependent DNA polymerase): TanjilG_31998, TanjilG_21072, TanjilG_10768, TanjilG_19214, TanjilG_03880
Mixed, incl. LDOC1-related, and DDE transposase retroviral integrase sub-family: TanjilG_21902, TanjilG_01655, TanjilG_21901, TanjilG_07158, TanjilG_25757, TanjilG_07237, TanjilG_28748, TanjilG_16821, TanjilG_25591, TanjilG_16637, TanjilG_20331
Reverse transcriptase/Diguanylate cyclase domain, and DDE transposase retroviral integrase sub-family: TanjilG_21902, TanjilG_01655, TanjilG_07158, TanjilG_16821, TanjilG_16637
Mixed, incl. Glyoxal oxidase N-terminus, and Ribonuclease MRP complex: TanjilG_04408, TanjilG_30814, TanjilG_10929, TanjilG_21900, TanjilG_06837, TanjilG_12830, TanjilG_31037, TanjilG_21025, TanjilG_06836, TanjilG_08265, TanjilG_08459, TanjilG_11304, TanjilG_16279, TanjilG_23043, TanjilG_12741, TanjilG_02502, TanjilG_00045, TanjilG_27235, TanjilG_06136, TanjilG_27095, TanjilG_09743, TanjilG_28918, TanjilG_12360, TanjilG_05225, TanjilG_02648, TanjilG_03248, TanjilG_05888, TanjilG_15912, TanjilG_04157, TanjilG_31804, TanjilG_22540, TanjilG_09511
Mixed, incl. Glyoxal oxidase N-terminus, and NAD transmembrane transport: TanjilG_30814, TanjilG_21900, TanjilG_06836, TanjilG_12741, TanjilG_02502, TanjilG_27235, TanjilG_06136, TanjilG_09743, TanjilG_28918, TanjilG_12360, TanjilG_02648, TanjilG_03248, TanjilG_15912, TanjilG_04157, TanjilG_22540
Glyoxal oxidase N-terminus, and NAD transmembrane transport: TanjilG_21900, TanjilG_06836, TanjilG_27235, TanjilG_06136, TanjilG_09743, TanjilG_28918, TanjilG_12360, TanjilG_02648, TanjilG_03248, TanjilG_22540
NAD transmembrane transport, and Glyoxal oxidase N-terminus: TanjilG_06836, TanjilG_09743, TanjilG_28918, TanjilG_02648, TanjilG_22540
Mixed, incl. Ribonuclease P activity, and Glyoxal oxidase N-terminus: TanjilG_04408, TanjilG_10929, TanjilG_06837, TanjilG_12830, TanjilG_31037, TanjilG_21025, TanjilG_11304, TanjilG_16279, TanjilG_23043, TanjilG_00045, TanjilG_27095, TanjilG_05888, TanjilG_31804, TanjilG_09511
KRI1-like family, and Polymerase/histidinol phosphatase-like: TanjilG_10929, TanjilG_11304, TanjilG_23043, TanjilG_27095, TanjilG_31804
Ribonuclease P activity: TanjilG_04408, TanjilG_12830, TanjilG_21025, TanjilG_16279, TanjilG_09511
Mixed, incl. Glyoxalase-like domain, and Glyoxal oxidase N-terminus: TanjilG_26666, TanjilG_12843, TanjilG_05090, TanjilG_06074, TanjilG_21416, TanjilG_22635
Mixed, incl. Cyclin, C-terminal domain, and Acid phosphatase, plant: TanjilG_16436, TanjilG_11331, TanjilG_00980, TanjilG_02873, TanjilG_09432
Mixed, incl. PHO1, SPX domain, and Venom allergen 5-like: TanjilG_07779, TanjilG_29375, MLO-4, TanjilG_15126, TanjilG_29758, TanjilG_07003, TanjilG_30782, TanjilG_32138, TanjilG_06940, TanjilG_02319, TanjilG_02318, TanjilG_17221, TanjilG_26152, TanjilG_26151, TanjilG_03943, TanjilG_30147, TanjilG_23519, TanjilG_20081, TanjilG_28185, TanjilG_31724, MLO-13, TanjilG_04350, TanjilG_13413, TanjilG_09463
Venom allergen 5-like, and PHO1, SPX domain: TanjilG_07779, TanjilG_30782, TanjilG_32138, TanjilG_02319, TanjilG_26152, TanjilG_26151, TanjilG_03943, TanjilG_31724, TanjilG_04350, TanjilG_13413, TanjilG_09463
Venom allergen 5-like, and PHO1, SPX domain: TanjilG_30782, TanjilG_32138, TanjilG_26151, TanjilG_03943, TanjilG_13413, TanjilG_09463
Mixed, incl. BRCA1-associated protein 2, and Calmodulin-binding: TanjilG_29375, MLO-4, TanjilG_07003, TanjilG_17221, TanjilG_30147, TanjilG_23519, TanjilG_20081, MLO-13
Beta-glucuronidase activity, and YbaB/EbfC DNA-binding family: TanjilG_13961, TanjilG_28936, TanjilG_26183, TanjilG_26319, TanjilG_18460, TanjilG_09505
Mixed, incl. L-phenylalanine biosynthetic process, and Cell division cycle protein 123: TanjilG_25388, TanjilG_03792, TanjilG_06731, TanjilG_26011, TanjilG_14139, TanjilG_07788, TanjilG_06696, TanjilG_19755, TanjilG_01516, TanjilG_29433, TanjilG_29660, TanjilG_32650, TanjilG_32649, TanjilG_32641, TanjilG_24669, TanjilG_21300, TanjilG_18857, TanjilG_19114
Mixed, incl. Cell division cycle protein 123, and L-phenylalanine biosynthetic process: TanjilG_25388, TanjilG_14139, TanjilG_19755, TanjilG_01516, TanjilG_29433, TanjilG_29660, TanjilG_32649, TanjilG_21300, TanjilG_18857, TanjilG_19114
Cell division cycle protein 123, and Cargo recognition for clathrin-mediated endocytosis: TanjilG_14139, TanjilG_19755, TanjilG_32649, TanjilG_18857, TanjilG_19114
Mixed, incl. Ribosomal L18 of archaea, bacteria, mitoch. and chloroplast, and Short chain dehydrogenase: TanjilG_03792, TanjilG_06731, TanjilG_06696, TanjilG_32650, TanjilG_24669
